Organism: Odoribacter splanchnicus DSM 20712
Category: Metabolite Pathway / Metabolic
Propagated by homology from SMP0000957

## Summary
Starting from L-threonine, this compound is deaminated through a threonine deaminase resulting in a hydrogen ion, a water molecule and a (2z)-2-aminobut-2-enoate. The latter compound then isomerizes to a 2-iminobutanoate, This compound then reacts spontaneously with hydrogen ion and a water molecule resulting in a ammonium and a 2-Ketobutyric acid. The latter compound interacts with CoA through a pyruvate formate-lyase / 2-ketobutyrate formate-lyase resulting in a formic acid and a propionyl-CoA. Propionyl-CoA can then be processed either into a 2-methylcitric acid or into a propanoyl phosphate. Propionyl-CoA interacts with oxalacetic acid and a water molecule through a 2-methylcitrate synthase resulting in a hydrogen ion, a CoA and a 2-Methylcitric acid.The latter compound is dehydrated through a 2-methylcitrate dehydratase resulting in a water molecule and cis-2-methylaconitate. The latter compound is then dehydrated by a bifunctional aconitate hydratase 2 and 2-methylisocitrate dehydratase resulting in a water molecule and methylisocitric acid. The latter compound is then processed by 2-methylisocitrate lyase resulting in a release of succinic acid and pyruvic acid. Succinic acid can then interact with a propionyl-CoA through a propionyl-CoA:succinate CoA transferase resulting in a propionic acid and a succinyl CoA. Succinyl-CoA is then isomerized through a methylmalonyl-CoA mutase resulting in a methylmalonyl-CoA. This compound is then decarboxylated through a methylmalonyl-CoA decarboxylase resulting in a release of Carbon dioxide and Propionyl-CoA. Propionyl-CoA interacts with a phosphate through a phosphate acetyltransferase / phosphate propionyltransferase resulting in a CoA and a propanoyl phosphate. Propionyl-CoA can react with a phosphate through a phosphate acetyltransferase / phosphate propionyltransferase resulting in a CoA and a propanoyl phosphate. The latter compound is then dephosphorylated through a ADP driven acetate kinase/propionate kinase protein complex resulting in an ATP and Propionic acid. Propionic acid can be processed by a reaction with CoA through a ATP-driven propionyl-CoA synthetase resulting in a pyrophosphate, an AMP and a propionyl-CoA.

## Reactions among these elements
1.  (2Z)-2-aminobut-2-enoate => 2-iminobutanoate
2. 2-iminobutanoate + Water + Hydrogen Ion => Ammonium + 2-Ketobutyric acid

## Compounds and other labels in the diagram
 (2Z)-2-aminobut-2-enoate; 2-iminobutanoate; 2-Ketobutyric acid; 2-Methylcitric acid; Adenosine diphosphate; Adenosine monophosphate; Adenosine triphosphate; Ammonium; Carbon dioxide; cis-2-Methylaconitate; Coenzyme A; Formic acid; Hydrogen Ion; L-Threonine; Methylisocitric acid; Methylmalonyl-CoA; Oxalacetic acid; Phosphate; propanoyl phosphate; Propionic acid; Propionyl-CoA; Pyrophosphate; Pyruvic acid; Succinic acid; Succinyl-CoA; Water

Pathway: Propanoate Metabolism (SMP0645105)